MapMan bin: Enzyme classification > EC_2 transferases > EC_2 > 6 transferase transferring nitrogenous group
Species: Arabidopsis thaliana
Database: MapMan bin assignment (Mercator4 X4, Ensembl Plants 39)
Identifier: 50.2.6
Parent bin: Enzyme classification > EC_2 transferases

Genes assigned to this bin (11):
AGT3, TAT3, AT4G28410, AT4G28420, SUR1, PYD4, ALAAT2, CORI3, AT4G23590, AGT2, AT5G36160
